Phospholipid biosynthesis in Maribacter cobaltidurans B1

Genome GCF_002269385.1 (Bacteroidota); 5 of 8 orthologous groups present.

- PlsC, 1-acyl-sn-glycerol-3-phosphate acyltransferase (COG0204; EC 2.3.1.51): CJ263_RS02155 (WP_094995755.1, 347 aa), CJ263_RS06165 (WP_094996458.1, 1227 aa), CJ263_RS07260 (WP_317044137.1, 194 aa), CJ263_RS07830 (WP_094996761.1, 247 aa), CJ263_RS14875 (WP_094998006.1, 268 aa), CJ263_RS15150 (WP_094998058.1, 180 aa)
  a 1-acyl-sn-glycero-3-phosphate + an acyl-CoA = a 1,2-diacyl-sn-glycero-3-phosphate + CoA
- CdsA, CDP-diglyceride synthetase (COG0575; EC 2.7.7.41): CJ263_RS14115 (WP_094997869.1, 267 aa)
  a 1,2-diacyl-sn-glycero-3-phosphate + CTP + H(+) = a CDP-1,2-diacyl-sn-glycerol + diphosphate
- Cls, Phosphatidylserine/phosphatidylglycerophosphate/cardiolipin synthase (COG1502; EC 2.7.8.8): CJ263_RS05610 (WP_094996359.1, 631 aa), CJ263_RS11350 (WP_094997382.1, 474 aa), CJ263_RS11485 (WP_094997404.1, 468 aa), CJ263_RS11855 (WP_094997469.1, 397 aa)
  a CDP-1,2-diacyl-sn-glycerol + L-serine = a 1,2-diacyl-sn-glycero-3-phospho-L-serine + CMP + H(+)
- Psd, Phosphatidylserine decarboxylase (COG0688; EC 4.1.1.65): CJ263_RS14110 (WP_094997868.1, 227 aa)
  a 1,2-diacyl-sn-glycero-3-phospho-L-serine + H(+) = a 1,2-diacyl-sn-glycero-3-phosphoethanolamine + CO2
- PgpB, Membrane-associated phospholipid phosphatase (COG0671; EC 3.1.3.27): CJ263_RS01440 (WP_094995632.1, 513 aa), CJ263_RS01825 (WP_094995696.1, 189 aa), CJ263_RS13910 (WP_094997832.1, 190 aa), CJ263_RS19320 (WP_094998775.1, 243 aa)
  a 1,2-diacyl-sn-glycero-3-phospho-(1'-sn-glycero-3'-phosphate) + H2O = a 1,2-diacyl-sn-glycero-3-phospho-(1'-sn-glycerol) + phosphate
Not found in this genome: PlsB (COG2937), PgsA (COG0558), PgpA (COG1267)
